MapMan bin: RNA biosynthesis > RNA polymerase II-dependent transcription > transcription elongation > ELONGATOR transcription elongation complex > component ELP2
Species: Hordeum vulgare
Database: MapMan bin assignment (PLAZA 5.0)
Identifier: 15.3.5.2.2
Parent bin: RNA biosynthesis > RNA polymerase II-dependent transcription > transcription elongation > ELONGATOR transcription elongation complex

Genes assigned to this bin (1):
- Horvu_MOREX_1H01G135900
